Organism: Phytoactinopolyspora alkaliphila. Proteins placed by automatic annotation (unreviewed entries).

Sub-pathway: malonate and urea from uracil
Step 2 of 3: barbiturase (EC 3.5.2.1). Genes: G1H11_01435 (A0A6N9YGD4)
  barbiturate + H2O = 3-oxo-3-ureidopropanoate [RHEA:18653]

Pathway: uracil degradation via oxidative pathway (pyrimidine metabolism) in Phytoactinopolyspora alkaliphila.
